RNA processing > messenger ribonucleoparticle (mRNP) export > TREX/THO mRNP trafficking complex > THO subcomplex > component THOC1/HPR1
Setaria viridis, MapMan bin assignment (PLAZA 5.0)

Identifier: 16.10.1.1.1
Parent bin: RNA processing > messenger ribonucleoparticle (mRNP) export > TREX/THO mRNP trafficking complex > THO subcomplex

Genes assigned to this bin (1):
- LOC117839290 (THO complex subunit 1)
